Fatty acid beta-oxidation in Gossypium raimondii

Class: Lipid metabolism. Proteins placed by automatic annotation (unreviewed entries).

Member: enoyl-CoA hydratase (EC 4.2.1.17); 3-hydroxybutyryl-CoA epimerase (EC 5.1.2.3); Delta(3)-Delta(2)-enoyl-CoA isomerase (EC 5.3.3.8). Genes: B456_001G006400 (A0A0D2LSZ0), B456_004G280500 (A0A0D2PJH5), B456_011G191800 (A0A0D2RPU2), B456_006G076600 (A0A0D2RRX0), B456_010G073100 (A0A0D2SP16), B456_008G144100 (A0A0D2T0G1)
  a (3S)-3-hydroxyacyl-CoA = a (2E)-enoyl-CoA + H2O [RHEA:16105]
  a 4-saturated-(3S)-3-hydroxyacyl-CoA = a (3E)-enoyl-CoA + H2O [RHEA:20724]
  (3S)-3-hydroxybutanoyl-CoA = (3R)-3-hydroxybutanoyl-CoA [RHEA:21760]
  a (3E)-enoyl-CoA = a 4-saturated (2E)-enoyl-CoA [RHEA:45228]
  a (3Z)-enoyl-CoA = a 4-saturated (2E)-enoyl-CoA [RHEA:45900]
Other members. Genes: B456_013G178700 (A0A0D2W757)
